Organism: Choanephora cucurbitarum. Proteins placed by automatic annotation (unreviewed entries).

Other members. Genes: erg-1 (A0J61_00801, A0A1C7NPW6)

Pathway: ergosterol biosynthesis (steroid metabolism) in Choanephora cucurbitarum.
